One subsystem of EMBL GEMs Nitrosospira multiformis ATCC 25196, a genome-scale metabolic model of Nitrosospira multiformis ATCC 25196: 5 reactions and 3 genes.
The model file names no subsystems; reactions are grouped by the subsystem or pathway that their identifiers have in BiGG, VMH, KEGG or MetaCyc, so a group may be only a fragment of its pathway.

1. Allantoinase, EC 3.5.2.5
   Allantoin + H2O -> Allantoate + H+  (cytosol)

2. GLYCL 2, EC 2.1.2.10
   CO2 + 5,10-Methylenetetrahydrofolate + Nicotinamide adenine dinucleotide - reduced + Ammonium -> Glycine + Nicotinamide adenine dinucleotide + 5,6,7,8-Tetrahydrofolate  (cytosol)
   Genes: WP_011379576.1

3. Carboxylic acid dissociation
   CO2 + H2O <-> Carbonic acid  (cytosol)
   Genes: WP_011380067.1

4. Nitrite Reductase (Menaquinole-8, periplasm)
   3 Menaquinol 8 [cytosol] + 2 H+ [periplasm] + Nitrite [periplasm] -> 3 Menaquinone 8 [cytosol] + 2 H2O [periplasm] + Ammonium [periplasm]

5. Ureidoglycolate hydrolase, EC 3.5.3.19
   2 H+ + H2O + (-)-Ureidoglycolate -> CO2 + Glyoxylate + 2 Ammonium  (cytosol)
   Genes: WP_011381826.1

Genes: WP_011379576.1, WP_011380067.1, WP_011381826.1

Subsystem: Nitrogen metabolism